Photosystem II in Cylindrospermopsis raciborskii N8

Genome GCF_018139025.1 (Cyanobacteriota); 25 of 26 orthologous groups present.

- PsbA, Photosystem II reaction center D1, PsbA (COG5716): J9B92_RS02900 (WP_006277566.1, 360 aa), J9B92_RS02925 (WP_006277031.1, 360 aa), J9B92_RS04315 (WP_006276274.1, 351 aa), J9B92_RS05100 (WP_006276605.1, 360 aa), J9B92_RS14965 (WP_211941918.1, 360 aa)
- PsbB, Photosystem II reaction center chlorophyll a-binding protein CP47, PsbB (COG5717): J9B92_RS02135 (WP_057177946.1, 509 aa)
- PsbC, Photosystem II reaction center chlorophyll a-binding protein CP43, PsbC (COG5718): J9B92_RS16385 (WP_057177643.1, 461 aa)
- PsbE, Photosystem II cytochrome b559 alpha subunit, PsbE (COG5720): J9B92_RS13495 (WP_006277317.1, 82 aa)
- PsbF, Photosystem II cytochrome b559 beta chain, PsbF (COG5721): J9B92_RS13500 (WP_071985093.1, 45 aa)
- PsbH, Photosystem II reaction center 10 kDa phosphoprotein, PsbH (COG5722): J9B92_RS09130 (WP_006275636.1, 67 aa)
- PsbI, Photosystem II reaction center protein I, PsbI, oxygen-evolving center (COG5723): J9B92_RS11145 (WP_006276427.1, 38 aa)
- PsbJ, Photosystem II reaction center protein J, PsbJ (COG5724): J9B92_RS13510 (WP_006277319.1, 39 aa)
- PsbK, Photosystem II reaction center protein K, PsbK (COG5725): J9B92_RS03090 (WP_006277007.1, 45 aa)
- PsbL, Photosystem II reaction center protein L, PsbL (COG5726): J9B92_RS13505 (WP_197704893.1, 39 aa)
- PsbM, Photosystem II reaction center protein M, PsbM (COG5727): J9B92_RS03100 (WP_071985120.1, 37 aa)
- PsbN, Photosystem II reaction center protein N, PsbN (COG5728): J9B92_RS09125 (WP_006275637.1, 45 aa)
- PsbO, Photosystem II reaction center Mn-stabilizing protein, PsbO (COG5729): J9B92_RS06985 (WP_057178389.1, 276 aa)
- PsbP, Photosystem II reaction center protein P, PsbP (COG5730): J9B92_RS17025 (WP_006276144.1, 186 aa)
- PsbT, Photosystem II reaction center protein T, PsbT/Ycf8 (COG5731): J9B92_RS02130 (WP_006276052.1, 35 aa)
- PsbW, Photosystem II reaction center protein W, PsbW/Psb28/Ycf79 (COG5732): J9B92_RS03825 (WP_057178961.1, 120 aa), J9B92_RS07060 (WP_006276565.1, 112 aa)
- PsbX, Photosystem II reaction center protein X, PsbX (COG5733): J9B92_RS08765 (WP_006275703.1, 39 aa)
- PsbY, Photosystem II reaction center protein Y, PsbY (COG5734): J9B92_RS17165 (WP_006276116.1, 41 aa)
- PsbZ, Photosystem II reaction center protein Z, PsbZ/Ycf9 (COG5735): J9B92_RS01070 (WP_006279055.1, 62 aa)
- Psb27, Photosystem II reaction center 11 kD protein, Psb27 (COG5736): J9B92_RS14600 (WP_057178479.1, 132 aa)
- PsbU, Photosystem II 12 kDa extrinsic protein PsbU (COG5737): J9B92_RS01395 (WP_040008377.1, 142 aa), J9B92_RS06085 (WP_244154775.1, 121 aa)
- PsbV, Photosystem II cytochrome c550, PsbV (COG5738): J9B92_RS05210 (WP_040008552.1, 163 aa)
- PsbQ, Photosystem II oxygen-evolving enhancer PsbQ/CyanoQ (COG5739): J9B92_RS16770 (WP_006278059.1, 152 aa)
- THF1, Photosystem II biogenesis protein Psb29 (thylakoid formation protein THF1) (COG5740): J9B92_RS05340 (WP_057177522.1, 234 aa)
- Ycf12, Photosystem II subunit Psb30 (=Ycf12) (COG5741): J9B92_RS02495 (WP_006277899.1, 39 aa)
Not found in this genome: PsbD (COG5719)
